CDP-diacylglycerol biosynthesis in Stieleria neptunia

Class: Phospholipid metabolism. Proteins placed by automatic annotation (unreviewed entries).

Sub-pathway: CDP-diacylglycerol from sn-glycerol 3-phosphate
Step 3 of 3: phosphatidate cytidylyltransferase (EC 2.7.7.41). Genes: cdsA_3 (Enr13x_75340, A0A518I3E4)
  a 1,2-diacyl-sn-glycero-3-phosphate + CTP + H(+) = a CDP-1,2-diacyl-sn-glycerol + diphosphate [RHEA:16229]
